EMBL GEMs Nitrospina gracilis 3 211: Membrane Lipid Metabolism
Organism: Nitrospina gracilis 3 211
31 reactions and 10 genes.
The model file names no subsystems; reactions are grouped by the subsystem or pathway that their identifiers have in BiGG, VMH, KEGG or MetaCyc, so a group may be only a fragment of its pathway.

1. Acetyl-CoA C-acyltransferase (decanoyl-CoA) (r), EC 2.3.1.9
   3-Oxododecanoyl-CoA + CoA -> Acetyl-CoA + Decanoyl-CoA (n-C10:0CoA)  (cytosol)
   Genes: WP_005007942.1 or WP_005008424.1

2. Acetyl-CoA C-acetyltransferase, EC 2.3.1.9
   2 Acetyl-CoA <-> Acetoacetyl-CoA + CoA  (cytosol)
   Genes: WP_005007942.1 or WP_005007956.1 or WP_005008424.1

3. 3-hydroxyacyl-CoA dehydrogenase (acetoacetyl-CoA), EC 1.1.1.35
   Acetoacetyl-CoA + H+ + NADH <-> (S)-3-Hydroxybutanoyl-CoA + NAD+  (cytosol)
   Genes: WP_005007960.1

4. 3-ketoacyl-CoA thiolase, EC 2.3.1.9
   Acetoacetyl-CoA + CoA -> 2 Acetyl-CoA  (cytosol)
   Genes: WP_005007942.1

5. Acetyl-CoA C-acyltransferase (butanoyl-CoA) (r), EC 2.3.1.9
   Acetyl-CoA + Butanoyl-CoA <-> 3-Oxohexanoyl-CoA + CoA  (cytosol)
   Genes: WP_005007942.1 or WP_005008424.1

6. 3-hydroxyacyl-CoA dehydrogenase (3-oxohexanoyl-CoA), EC 1.1.1.35
   3-Oxohexanoyl-CoA + H+ + NADH <-> (S)-3-Hydroxyhexanoyl-CoA + NAD+  (cytosol)
   Genes: WP_005007960.1

7. 3-hydroxyacyl-CoA dehydratase (3-hydroxyhexanoyl-CoA), EC 4.2.1.74
   (S)-3-Hydroxyhexanoyl-CoA <-> H2O + Trans-Hex-2-enoyl-CoA  (cytosol)
   Genes: WP_005011491.1

8. Acetyl-CoA C-acyltransferase (hexanoyl-CoA) (r), EC 2.3.1.9
   Acetyl-CoA + Hexanoyl-CoA (n-C6:0CoA) <-> 3-Oxooctanoyl-CoA + CoA  (cytosol)
   Genes: WP_005007942.1 or WP_005008424.1

9. 3-hydroxyacyl-CoA dehydrogenase (3-oxooctanoyl-CoA), EC 1.1.1.35
   3-Oxooctanoyl-CoA + H+ + NADH <-> (S)-3-Hydroxyoctanoyl-CoA + NAD+  (cytosol)
   Genes: WP_005007960.1

10. 3-hydroxyacyl-CoA dehydratase (3-hydroxyoctanoyl-CoA), EC 4.2.1.74
   (S)-3-Hydroxyoctanoyl-CoA <-> H2O + Trans-Oct-2-enoyl-CoA  (cytosol)
   Genes: WP_005011491.1

11. Acyl-CoA dehydrogenase (octanoyl-CoA), EC 1.3.99.3
   FAD + Octanoyl-CoA (n-C8:0CoA) <-> FADH2 + Trans-Oct-2-enoyl-CoA  (cytosol)

12. Acetyl-CoA C-acyltransferase (octanoyl-CoA) (r), EC 2.3.1.9
   Acetyl-CoA + Octanoyl-CoA (n-C8:0CoA) <-> 3-Oxodecanoyl-CoA + CoA  (cytosol)
   Genes: WP_005007942.1 or WP_005008424.1

13. 3-hydroxyacyl-CoA dehydrogenase (3-oxodecanoyl-CoA), EC 1.1.1.35
   3-Oxodecanoyl-CoA + H+ + NADH <-> (S)-3-Hydroxydecanoyl-CoA + NAD+  (cytosol)
   Genes: WP_005007960.1

14. 3-hydroxyacyl-CoA dehydratase (3-hydroxydecanoyl-CoA), EC 4.2.1.74
   (S)-3-Hydroxydecanoyl-CoA <-> Trans-Dec-2-enoyl-CoA + H2O  (cytosol)
   Genes: WP_005011491.1

15. Acetyl-CoA C-acyltransferase (dodecanoyl-CoA) (r), EC 2.3.1.9
   Acetyl-CoA + Dodecanoyl-CoA (n-C12:0CoA) <-> 3-Oxotetradecanoyl-CoA + CoA  (cytosol)
   Genes: WP_005007942.1 or WP_005008424.1

16. 3-hydroxyacyl-CoA dehydrogenase (3-oxotetradecanoyl-CoA), EC 1.1.1.35
   3-Oxotetradecanoyl-CoA + H+ + NADH <-> (S)-3-Hydroxytetradecanoyl-CoA + NAD+  (cytosol)
   Genes: WP_005007960.1

17. 3-hydroxyacyl-CoA dehydratase (3-hydroxytetradecanoyl-CoA), EC 4.2.1.74
   (S)-3-Hydroxytetradecanoyl-CoA <-> H2O + Trans-Tetradec-2-enoyl-CoA  (cytosol)
   Genes: WP_005011491.1

18. Acetyl-CoA C-acyltransferase (tetradecanoyl-CoA) (r), EC 2.3.1.9
   Acetyl-CoA + Tetradecanoyl-CoA (n-C14:0CoA) <-> 3-Oxohexadecanoyl-CoA + CoA  (cytosol)
   Genes: WP_005007942.1 or WP_005008424.1

19. 3-hydroxyacyl-CoA dehydrogenase (3-oxohexadecanoyl-CoA), EC 1.1.1.35
   3-Oxohexadecanoyl-CoA + H+ + NADH <-> (S)-3-Hydroxyhexadecanoyl-CoA + NAD+  (cytosol)
   Genes: WP_005007960.1

20. 3-hydroxyacyl-CoA dehydratase (3-hydroxyhexadecanoyl-CoA), EC 4.2.1.74
   (S)-3-Hydroxyhexadecanoyl-CoA <-> H2O + Trans-Hexadec-2-enoyl-CoA  (cytosol)
   Genes: WP_005011491.1

21. Acyl-CoA dehydrogenase (hexadecanoyl-CoA), EC 1.3.99.3
   FAD + Palmitoyl-CoA (n-C16:0CoA) <-> FADH2 + Trans-Hexadec-2-enoyl-CoA  (cytosol)

22. Acetyl-CoA acyltransferase (hexadecanoyl-CoA), (r)
   3-Oxooctadecanoyl-CoA + CoA <-> Acetyl-CoA + Palmitoyl-CoA (n-C16:0CoA)  (cytosol)
   Genes: WP_005007942.1 or WP_005008424.1

23. Acetyl-CoA carboxylase, EC 6.4.1.2
   Acetyl-CoA + ATP + Bicarbonate -> ADP + H+ + Malonyl-CoA + Phosphate  (cytosol)

24. Malonyl-CoA-ACP transacylase, EC 2.3.1.86
   Acyl carrier protein + Malonyl-CoA <-> CoA + Malonyl-[acyl-carrier protein]  (cytosol)
   Genes: WP_005010564.1

25. Beta-ketoacyl-ACP synthase, EC 2.3.1.86
   Acetyl-ACP + H+ + Malonyl-[acyl-carrier protein] -> Acyl carrier protein + Acetoacetyl-ACP + CO2  (cytosol)
   Genes: WP_005007463.1 or WP_042251114.1 or WP_042251116.1

26. Acetyl-CoA ACP transacylase, EC 2.3.1.86
   Acyl carrier protein + Acetyl-CoA <-> Acetyl-ACP + CoA  (cytosol)
   Genes: WP_042251114.1 or WP_042251116.1

27. Beta-ketoacyl-ACP synthase (2), EC 2.3.1.180
   Acetyl-CoA + H+ + Malonyl-[acyl-carrier protein] -> Acetoacetyl-ACP + CO2 + CoA  (cytosol)
   Genes: WP_042251114.1 or WP_042251116.1

28. Malonyl-ACP decarboxylase, EC 4.1.1.87
   H+ + Malonyl-[acyl-carrier protein] -> Acetyl-ACP + CO2  (cytosol)
   Genes: WP_042251114.1 or WP_042251116.1

29. 3-hydroxyacyl-CoA dehydrogenase (3-oxododecanoyl-CoA), EC 1.1.1.35
   3-Oxododecanoyl-CoA + H+ + NADH <-> (S)-3-Hydroxydodecanoyl-CoA + NAD+  (cytosol)
   Genes: WP_005007960.1

30. 3-hydroxyacyl-CoA dehydrogenase (3-oxooctadecanoyl-CoA), peroxisomal, EC 1.1.1.35
   3-Oxooctadecanoyl-CoA + H+ + NADH <-> (S)-3-Hydroxyoctadecanoyl-CoA + NAD+  (cytosol)
   Genes: WP_005007960.1

31. 3-hydroxyacyl-CoA dehydratase (3-hydroxyoctadecanoyl-CoA), EC 4.2.1.134
   (S)-3-Hydroxyoctadecanoyl-CoA <-> H2O + Trans-Octadec-2-enoyl-CoA  (cytosol)
   Genes: WP_005006109.1